Lysine biosynthesis in Salinirubellus salinus ZS-35-S2

Genome GCF_025231485.1 (Euryarchaeota); 10 of 12 orthologous groups present.

- MetL1, Aspartate kinase (COG0527; EC 2.7.2.4): N0B31_RS15450 (WP_260592522.1, 396 aa)
  L-aspartate + ATP = 4-phospho-L-aspartate + ADP
- Asd, Aspartate-semialdehyde dehydrogenase (COG0136; EC 1.2.1.11): N0B31_RS08140 (WP_260643367.1, 344 aa)
  L-aspartate 4-semialdehyde + phosphate + NADP(+) = 4-phospho-L-aspartate + NADPH + H(+)
- DapA, 4-hydroxy-tetrahydrodipicolinate synthase (COG0329; EC 4.3.3.7): N0B31_RS01920 (WP_260594101.1, 303 aa)
  L-aspartate 4-semialdehyde + pyruvate = (2S,4S)-4-hydroxy-2,3,4,5-tetrahydrodipicolinate + H2O + H(+)
- DapB, 4-hydroxy-tetrahydrodipicolinate reductase (COG0289; EC 1.17.1.8): N0B31_RS01915 (WP_260594100.1, 249 aa)
  (1) (S)-2,3,4,5-tetrahydrodipicolinate + NAD(+) + H2O = (2S,4S)-4-hydroxy-2,3,4,5-tetrahydrodipicolinate + NADH + H(+). (2) (S)-2,3,4,5-tetrahydrodipicolinate + NADP(+) + H2O = (2S,4S)-4-hydroxy-2,3,4,5-tetrahydrodipicolinate + NADPH + H(+)
- DapD, Tetrahydrodipicolinate N-succinyltransferase (COG2171; EC 2.3.1.117): N0B31_RS01910 (WP_260594099.1, 277 aa)
  (S)-2,3,4,5-tetrahydrodipicolinate + succinyl-CoA + H2O = (S)-2-succinylamino-6-oxoheptanedioate + CoA
- AbgB, N-acetyldiaminopimelate deacetylase (COG1473; EC 3.5.1.47): N0B31_RS03070 (WP_260594331.1, 427 aa)
  N-acetyl-(2S,6S)-2,6-diaminopimelate + H2O = (2S,6S)-2,6-diaminopimelate + acetate
- DapF, Diaminopimelate epimerase (COG0253; EC 5.1.1.7): N0B31_RS01900 (WP_260594097.1, 290 aa)
  (2S,6S)-2,6-diaminopimelate = meso-2,6-diaminopimelate
- LysA, Diaminopimelate decarboxylase (COG0019; EC 4.1.1.20): N0B31_RS01905 (WP_260594098.1, 434 aa)
  meso-2,6-diaminopimelate + H(+) = L-lysine + CO2
- LysX, LysW-2-aminoadipate ligase (COG0189; EC 6.3.2.43): N0B31_RS01460 (WP_260594010.1, 313 aa), N0B31_RS07330 (WP_260595215.1, 449 aa), N0B31_RS14280 (WP_260592299.1, 448 aa), N0B31_RS18450 (WP_260593081.1, 292 aa), N0B31_RS18940 (WP_260593175.1, 296 aa)
  [amino-group carrier protein]-C-terminal-L-glutamate + L-2-aminoadipate + ATP = [amino-group carrier protein]-C-terminal-N-(1,4-dicarboxybutan-1-yl)-L-glutamine + ADP + phosphate + H(+)
- Lys2b, 2-aminoadipate reductase (COG3320; EC 1.2.1.31): N0B31_RS17105 (WP_260592832.1, 363 aa)
  (1) (S)-2-amino-6-oxohexanoate + NADP(+) + H2O = L-2-aminoadipate + NADPH + 2 H(+). (2) (S)-2-amino-6-oxohexanoate + NAD(+) + H2O = L-2-aminoadipate + NADH + 2 H(+)
Not found in this genome: ARO8 (COG1167), Saccharopine reductase (COG1748)
